Pyridoxal 5'-phosphate salvage in Candidatus Pantoea carbekii

Class: Cofactor metabolism. Proteins placed by automatic annotation (unreviewed entries).

Sub-pathway: pyridoxal 5'-phosphate from pyridoxine 5'-phosphate
Step 1 of 1: pyridoxal 5'-phosphate synthase (EC 1.4.3.5). Genes: pdxH (HHS_06450, U3U6M7)
  pyridoxine 5'-phosphate + O2 = pyridoxal 5'-phosphate + H2O2 [RHEA:15149]
  pyridoxamine 5'-phosphate + O2 + H2O = pyridoxal 5'-phosphate + H2O2 + NH4(+) [RHEA:15817]
